Organism: Nisaea acidiphila MEBiC11861, genome GCF_024662015.1 (Alphaproteobacteria); 11 of 16 orthologous groups of one pathway present.

- RsmA, 16S rRNA A1518 and A1519 N6-dimethyltransferase RsmA/KsgA/DIM1 (COG0030; EC 2.1.1.182): NUH88_RS04500 (WP_257770214.1, 281 aa)
- RsmB, 16S rRNA C967 or C1407 C5-methylase, RsmB/RsmF family (COG0144; EC 2.1.1.176): NUH88_RS03655 (WP_257770032.1, 432 aa), NUH88_RS18240 (WP_257767902.1, 445 aa)
- RsmD, 16S rRNA G966 N2-methylase RsmD (COG0742; EC 2.1.1.171): NUH88_RS12430 (WP_257766730.1, 197 aa)
- RsmE, 16S rRNA U1498 N3-methylase RsmE (COG1385; EC 2.1.1.193): NUH88_RS09745 (WP_257771759.1, 256 aa)
- RsmG, 16S rRNA G527 N7-methylase RsmG (COG0357; EC 2.1.1.170): NUH88_RS10980 (WP_257766453.1, 206 aa)
- RmsH, 16S rRNA C1402 N4-methylase RsmH (COG0275; EC 2.1.1.199): NUH88_RS17040 (WP_257767599.1, 322 aa)
- RsmI, 16S rRNA C1402 (ribose-2'-O) methylase RsmI (COG0313; EC 2.1.1.198): NUH88_RS10780 (WP_257772083.1, 292 aa)
- RimM, 16S rRNA maturation factor RimM (COG0806): NUH88_RS11430 (WP_257766538.1, 181 aa)
- RsuA, 16S rRNA U516 or 23S rRNA U2605 pseudouridylate synthase RsuA (COG1187; EC 5.4.99.19): NUH88_RS12435 (WP_257766731.1, 327 aa)
- YbeY, 16S rRNA maturation RNase YbeY (COG0319): NUH88_RS10570 (WP_257772184.1, 174 aa)
- RlmE, 16S rRNA U1369 methylase RlmE/FtsJ (COG0293): NUH88_RS18220 (WP_257767898.1, 255 aa)
Not found in this genome: RsmC (COG2813), IMP4 (COG2136), Nop10 (COG2260), Tsr3 (COG2042), GAR1 (COG3277)

Pathway or system: 16S rRNA modification.
